L-threonine biosynthesis in Pelagibacterium lacus

Class: Amino-acid biosynthesis. Proteins placed by automatic annotation (unreviewed entries).

Sub-pathway: L-threonine from L-aspartate
Step 1 of 5: aspartate kinase (EC 2.7.2.4). Genes: DVH29_09630 (A0A369W9U9)
  L-aspartate + ATP = 4-phospho-L-aspartate + ADP [RHEA:23776]
Step 2 of 5: aspartate-semialdehyde dehydrogenase (EC 1.2.1.11). Genes: asd (DVH29_05560, A0A369W4K0)
  L-aspartate 4-semialdehyde + phosphate + NADP(+) = 4-phospho-L-aspartate + NADPH + H(+) [RHEA:24284]

Not placed at a step:
Other members. Genes: DVH29_02165 (A0A369W709)
